Lanosterol biosynthesis in Microthyrium microscopicum

Class: Terpene metabolism. Proteins placed by automatic annotation (unreviewed entries).

Sub-pathway: lanosterol from farnesyl diphosphate
Step 1 of 3: squalene synthase (EC 2.5.1.21). Genes: BT63DRAFT_179954 (A0A6A6UHM8)
  2 (2E,6E)-farnesyl diphosphate + NADH + H(+) = squalene + 2 diphosphate + NAD(+) [RHEA:32299]
  2 (2E,6E)-farnesyl diphosphate + NADPH + H(+) = squalene + 2 diphosphate + NADP(+) [RHEA:32295]
Step 2 of 3: squalene monooxygenase (EC 1.14.14.17). Genes: BT63DRAFT_420655 (A0A6A6UWV8)
  squalene + reduced [NADPH--hemoprotein reductase] + O2 = (S)-2,3-epoxysqualene + oxidized [NADPH--hemoprotein reductase] + H2O + H(+) [RHEA:25282]
